One subsystem of EMBL GEMs Geodermatophilus ruber DSM 45317, a genome-scale metabolic model of Geodermatophilus ruber DSM 45317: 4 reactions and 1 gene.
The model file names no subsystems; reactions are grouped by the subsystem or pathway that their identifiers have in BiGG, VMH, KEGG or MetaCyc, so a group may be only a fragment of its pathway.

1. DCPDPS
   Farnesyl diphosphate + 7 Isopentenyl diphosphate -> 7 Diphosphate + (E,E,E,E,E,E,E,Z,Z) Decaprenyl diphosphate  (cytosol)

2. UDPDPS2
   Isopentenyl diphosphate + (E,E,E,E,E,E,E,Z,Z) Decaprenyl diphosphate -> Diphosphate + Undecaprenyl diphosphate  (cytosol)
   Genes: WP_091324112.1

3. Decaprenyl synthase, EC 2.5.1.91
   Farnesyl diphosphate + 7 Isopentenyl diphosphate -> 7 Diphosphate + All trans Decaprenyl diphosphate  (cytosol)

4. Undecaprenyl-diphosphate synthase
   Isopentenyl diphosphate + All trans Decaprenyl diphosphate -> Diphosphate + Undecaprenyl diphosphate  (cytosol)
   Genes: WP_091324112.1

Subsystem: Polyprenyl Metabolism